A KEGG organism pathway
Organism: Nocardioides piscis (Prokaryotes > Bacteria > Actinomycetota > Nocardioides)
Projected from a reference pathway through KEGG orthologs, so not all of it need apply to this organism.

[Reaction sequence 1]
1. Propanoyl-CoA => (S)-Methylmalonyl-CoA. ATP + Propanoyl-CoA + HCO3- <=> ADP + Orthophosphate + (S)-Methylmalonyl-CoA (R01859, EC 6.4.1.3). Catalysed by acetyl-CoA/propionyl-CoA/long-chain acyl-CoA carboxylase, biotin carboxylase, biotin carboxyl carrier protein: G7071_09010, G7071_04820; acetyl-CoA/propionyl-CoA carboxylase carboxyl transferase subunit: G7071_12035; propionyl-CoA/long-chain acyl-CoA carboxylase carboxyl transferase subunit: G7071_09080; acyl-CoA carboxylase epsilon subunit: G7071_09075.
2. (S)-Methylmalonyl-CoA <=> (R)-Methylmalonyl-CoA. (R)-Methylmalonyl-CoA <=> (S)-Methylmalonyl-CoA (R02765, EC 5.1.99.1). Catalysed by methylmalonyl-CoA/ethylmalonyl-CoA epimerase: mce (G7071_11250).
3. (R)-Methylmalonyl-CoA <=> Succinyl-CoA (R00833, EC 5.4.99.2). Catalysed by methylmalonyl-CoA mutase: G7071_08800, scpA (G7071_08805).

[Further reactions]
- Propanoyl-CoA <=> Propenoyl-CoA. Propanoyl-CoA + Oxygen <=> Propenoyl-CoA + Hydrogen peroxide (R12356, EC 1.3.3.6). Catalysed by acyl-CoA oxidase: G7071_03010.
- Propenoyl-CoA <=> 3-Hydroxypropionyl-CoA. 3-Hydroxypropionyl-CoA <=> Propenoyl-CoA + H2O (R03045, EC 4.2.1.17). Catalysed by enoyl-CoA hydratase: G7071_11445, G7071_09575; 3-hydroxyacyl-CoA dehydrogenase / enoyl-CoA hydratase / 3-hydroxybutyryl-CoA epimerase: G7071_05830.
- 3-Oxopropanoate => Acetyl-CoA. 3-Oxopropanoate + CoA + NAD+ <=> Acetyl-CoA + CO2 + NADH + H+ (R00705, EC 1.2.1.18, 1.2.1.27). Catalysed by malonate-semialdehyde dehydrogenase (acetylating) / methylmalonate-semialdehyde dehydrogenase: G7071_10555.
- 3-Oxopropanoate => Acetyl-CoA. 3-Oxopropanoate + CoA + NADP+ <=> Acetyl-CoA + CO2 + NADPH + H+ (R00706, EC 1.2.1.18). Catalysed by malonate-semialdehyde dehydrogenase (acetylating) / methylmalonate-semialdehyde dehydrogenase: G7071_10555.
- Propanoyl-CoA <=> Propionyladenylate. Propionyladenylate + CoA <=> AMP + Propanoyl-CoA (R00926, EC 6.2.1.1). Catalysed by acetyl-CoA synthetase: G7071_11670, acs (G7071_03585).
- Propionyladenylate <=> Propanoate. ATP + Propanoate <=> Diphosphate + Propionyladenylate (R01354, EC 6.2.1.1). Catalysed by acetyl-CoA synthetase: G7071_11670, acs.
- Propanoyl-CoA => 2-Oxobutanoate. 2 Oxidized ferredoxin + 2-Oxobutanoate + CoA <=> 2 Reduced ferredoxin + Propanoyl-CoA + CO2 + 2 H+ (R01199, EC 1.2.7.1). Catalysed by pyruvate ferredoxin oxidoreductase alpha subunit: porA (G7071_16500); pyruvate ferredoxin oxidoreductase beta subunit: G7071_16505; pyruvate ferredoxin oxidoreductase gamma subunit: G7071_16495.
- Propanoyl phosphate <=> Propanoyl-CoA. Propanoyl-CoA + Orthophosphate <=> Propanoyl phosphate + CoA (R00921, EC 2.3.1.8). Catalysed by phosphate acetyltransferase: G7071_12930.
- Thiamin diphosphate + 2-Oxobutanoate => 2-(alpha-Hydroxypropyl)thiamine diphosphate. 2-Oxobutanoate + Thiamin diphosphate <=> 2-(alpha-Hydroxypropyl)thiamine diphosphate + CO2 (R10996, EC 1.2.4.4). Catalysed by 2-oxoisovalerate dehydrogenase E1 component subunit alpha: pdhA (G7071_06085); 2-oxoisovalerate dehydrogenase E1 component subunit beta: G7071_06090.
- 2-(alpha-Hydroxypropyl)thiamine diphosphate + Enzyme N6-(lipoyl)lysine <=> Enzyme N6-(S-propyldihydrolipoyl)lysine + Thiamin diphosphate (R10997, EC 1.2.4.4). Catalysed by 2-oxoisovalerate dehydrogenase E1 component subunit alpha: pdhA; 2-oxoisovalerate dehydrogenase E1 component subunit beta: G7071_06090.
- Enzyme N6-(S-propyldihydrolipoyl)lysine => Enzyme N6-(dihydrolipoyl)lysine + Propanoyl-CoA. Propanoyl-CoA + Enzyme N6-(dihydrolipoyl)lysine <=> CoA + Enzyme N6-(S-propyldihydrolipoyl)lysine (R10998, EC 2.3.1.168). Catalysed by 2-oxoisovalerate dehydrogenase E2 component (dihydrolipoyl transacylase): G7071_06095.
- Enzyme N6-(dihydrolipoyl)lysine => Enzyme N6-(lipoyl)lysine. Enzyme N6-(dihydrolipoyl)lysine + NAD+ <=> Enzyme N6-(lipoyl)lysine + NADH + H+ (R07618, EC 1.8.1.4). Catalysed by dihydrolipoyl dehydrogenase: lpdA (G7071_08975), lpdA (G7071_13085).
- beta-Alanine <=> 3-Oxopropanoate. beta-Alanine + 2-Oxoglutarate <=> 3-Oxopropanoate + L-Glutamate (R00908, EC 2.6.1.19). Catalysed by 4-aminobutyrate aminotransferase / (S)-3-amino-2-methylpropionate transaminase / 5-aminovalerate transaminase: gabT (G7071_10535).
- Acetyl-CoA => Malonyl-CoA. ATP + Acetyl-CoA + HCO3- <=> ADP + Orthophosphate + Malonyl-CoA (R00742, EC 6.4.1.2). Catalysed by acetyl-CoA/propionyl-CoA/long-chain acyl-CoA carboxylase, biotin carboxylase, biotin carboxyl carrier protein: G7071_09010, G7071_04820; acetyl-CoA/propionyl-CoA carboxylase carboxyl transferase subunit: G7071_12035.
- (S)-Methylmalonate semialdehyde => Propanoyl-CoA. (S)-Methylmalonate semialdehyde + CoA + NAD+ <=> Propanoyl-CoA + CO2 + NADH + H+ (R00935, EC 1.2.1.27). Catalysed by malonate-semialdehyde dehydrogenase (acetylating) / methylmalonate-semialdehyde dehydrogenase: G7071_10555.
- Succinate <=> Succinyl-CoA. ATP + Succinate + CoA <=> ADP + Orthophosphate + Succinyl-CoA (R00405, EC 6.2.1.5). Catalysed by succinyl-CoA synthetase alpha subunit: sucD (G7071_08680); succinyl-CoA synthetase beta subunit: sucC (G7071_08675).

[Compounds on the reference map, across all species]
Acetyl-CoA; Succinate; Thiamin diphosphate; Malonyl-CoA; Succinyl-CoA; beta-Alanine; Propanoyl-CoA; 2-Oxobutanoate; Glycerone phosphate; Propanoate; (S)-Lactate; 3-Oxopropanoate; (S)-Lactaldehyde; Propanal; Acrylic acid; Methylglyoxal; Propane-1,2-diol; (S)-Methylmalonyl-CoA; Propynoate; Lactoyl-CoA; Propenoyl-CoA; 3-Hydroxypropanoate; (R)-Methylmalonyl-CoA; Methylmalonate; 2-Methylcitrate; beta-Alanyl-CoA; Propanoyl phosphate; (Z)-But-2-ene-1,2,3-tricarboxylate; (2S,3R)-3-Hydroxybutane-1,2,3-tricarboxylate; Hydroxyacetone; 3-Hydroxypropionyl-CoA; Propane-1-ol; Propionyladenylate; 2-Hydroxybutanoic acid; 3-Oxopropionyl-CoA; (S)-Methylmalonate semialdehyde; Enzyme N6-(lipoyl)lysine; Enzyme N6-(dihydrolipoyl)lysine; 2-(alpha-Hydroxypropyl)thiamine diphosphate; Enzyme N6-(S-propyldihydrolipoyl)lysine; 2-Methyl-trans-aconitate

Name of this pathway: Propanoate metabolism - Nocardioides piscis
KEGG pathway npi00640
Class: Metabolism > Carbohydrate metabolism

[Modules complete in this genome]
- Propanoyl-CoA metabolism, propanoyl-CoA => succinyl-CoA (M00741)

[Related pathways]
- Glycolysis / Gluconeogenesis; Citrate cycle (TCA cycle); Glycine, serine and threonine metabolism; Cysteine and methionine metabolism; Valine, leucine and isoleucine degradation; beta-Alanine metabolism; Pyruvate metabolism; C5-Branched dibasic acid metabolism; Pantothenate and CoA biosynthesis
